Isopentenyl diphosphate biosynthesis via DXP pathway in Nostoc sphaeroides CCNUC1

Class: Isoprenoid biosynthesis. Proteins placed by automatic annotation (unreviewed entries).

Sub-pathway: isopentenyl diphosphate from 1-deoxy-D-xylulose 5-phosphate
Step 1 of 6: 1-deoxy-D-xylulose-5-phosphate reductoisomerase (EC 1.1.1.267). Genes: dxr (GXM_01403, A0A5P8VU73), dxr (GXM_09196, A0A5P8WGQ8)
  2-C-methyl-D-erythritol 4-phosphate + NADP(+) = 1-deoxy-D-xylulose 5-phosphate + NADPH + H(+) [RHEA:13717]
Step 2 of 6: 2-C-methyl-D-erythritol 4-phosphate cytidylyltransferase (EC 2.7.7.60). Genes: ispD (GXM_01143, A0A5P8VTG6), ispD (GXM_09198, A0A5P8WG96)
  2-C-methyl-D-erythritol 4-phosphate + CTP + H(+) = 4-CDP-2-C-methyl-D-erythritol + diphosphate [RHEA:13429]
Step 3 of 6: 4-(cytidine 5'-diphospho)-2-C-methyl-D-erythritol kinase (EC 2.7.1.148). Genes: ispE (GXM_03299, A0A5P8VZG3), ispE (GXM_09194, A0A5P8WGF6)
  4-CDP-2-C-methyl-D-erythritol + ATP = 4-CDP-2-C-methyl-D-erythritol 2-phosphate + ADP + H(+) [RHEA:18437]
Step 4 of 6: 2-C-methyl-D-erythritol 2,4-cyclodiphosphate synthase (EC 4.6.1.12). Genes: ispF (GXM_03821, A0A5P8W102), ispF (GXM_09197, A0A5P8WFT1)
  4-CDP-2-C-methyl-D-erythritol 2-phosphate = 2-C-methyl-D-erythritol 2,4-cyclic diphosphate + CMP [RHEA:23864]
Step 5 of 6: (E)-4-hydroxy-3-methylbut-2-enyl-diphosphate synthase (ferredoxin) (EC 1.17.7.1). Genes: ispG (GXM_01129, A0A5P8VU46), ispG (GXM_09188, A0A5P8WG87)
  (2E)-4-hydroxy-3-methylbut-2-enyl diphosphate + 2 oxidized [2Fe-2S]-[ferredoxin] + H2O = 2-C-methyl-D-erythritol 2,4-cyclic diphosphate + 2 reduced [2Fe-2S]-[ferredoxin] + H(+) [RHEA:26119]
Step 6 of 6: 4-hydroxy-3-methylbut-2-enyl diphosphate reductase (EC 1.17.7.4). Genes: ispH (GXM_01653, A0A5P8VUY1), ispH (GXM_09193, A0A5P8WIQ4)
  dimethylallyl diphosphate + 2 oxidized [2Fe-2S]-[ferredoxin] + H2O = (2E)-4-hydroxy-3-methylbut-2-enyl diphosphate + 2 reduced [2Fe-2S]-[ferredoxin] + 2 H(+) [RHEA:24825]
  isopentenyl diphosphate + 2 oxidized [2Fe-2S]-[ferredoxin] + H2O = (2E)-4-hydroxy-3-methylbut-2-enyl diphosphate + 2 reduced [2Fe-2S]-[ferredoxin] + 2 H(+) [RHEA:24488]
